A KEGG organism pathway
Organism: Nocardioides faecalis (Prokaryotes > Bacteria > Actinomycetota > Nocardioides)
Projected from a reference pathway through KEGG orthologs, so not all of it need apply to this organism.

Reaction sequence 1 (genes listed for only part of it):
Step 1: Decaprenol phosphate + UDP-N-acetyl-D-glucosamine => GlcNAc-pyrophosphoryldecaprenol. UDP-N-acetyl-D-glucosamine + Decaprenol phosphate <=> UMP + GlcNAc-pyrophosphoryldecaprenol (R12075, EC 2.7.8.35). Catalysed by UDP-GlcNAc:undecaprenyl-phosphate/decaprenyl-phosphate GlcNAc-1-phosphate transferase: KG111_11545.
Step 2: GlcNAc-pyrophosphoryldecaprenol + dTDP-L-rhamnose => Rhamnosyl-N-acetyl-glucosaminyl-decaprenyl diphosphate. Reaction R12077. No gene is listed for this step.
Step 3: Rhamnosyl-N-acetyl-glucosaminyl-decaprenyl diphosphate + UDP-alpha-D-galactofuranose => Glycolipid 3. UDP-alpha-D-galactofuranose + Rhamnosyl-N-acetyl-glucosaminyl-decaprenyl diphosphate <=> UDP + Glycolipid 3 (R12078, EC 2.4.1.287). Catalysed by rhamnopyranosyl-N-acetylglucosaminyl-diphospho-decaprenol beta-1,3/1,4-galactofuranosyltransferase: KG111_04090, KG111_04095.
Step 4: Glycolipid 3 => Glycolipid 4. UDP-alpha-D-galactofuranose + Glycolipid 3 <=> UDP + Glycolipid 4 (R12079, EC 2.4.1.287). Catalysed by rhamnopyranosyl-N-acetylglucosaminyl-diphospho-decaprenol beta-1,3/1,4-galactofuranosyltransferase: KG111_04090, KG111_04095.
Step 5: Glycolipid 4 => Glycolipid 5. UDP-alpha-D-galactofuranose + Glycolipid 4 <=> UDP + Glycolipid 5 (R12080, EC 2.4.1.288). Catalysed by galactofuranosylgalactofuranosylrhamnosyl-N-acetylglucosaminyl-diphospho-decaprenol beta-1,5/1,6-galactofuranosyltransferase: KG111_04105.

Other genes on the map:
  KG111_10515: DUF3367 domain-containing protein [K16648; EC 2.4.2.-]

This pathway is Arabinogalactan biosynthesis - Mycobacterium - Nocardioides faecalis.
KEGG pathway nfc00572
Class: Metabolism > Glycan biosynthesis and metabolism
